7-cyano-7-deazaguanine biosynthesis in Cognaticolwellia beringensis

Class: Purine metabolism. Proteins placed by automatic annotation (unreviewed entries).

Member: 6-carboxytetrahydropterin synthase (EC 4.1.2.50). Genes: B5D82_17985 (A0A222GC81)
  7,8-dihydroneopterin 3'-triphosphate + H2O = 6-carboxy-5,6,7,8-tetrahydropterin + triphosphate + acetaldehyde + 2 H(+) [RHEA:27966]
Member: 7-carboxy-7-deazaguanine synthase (EC 4.3.99.3). Genes: queE (B5D82_18325, A0A222GCH1)
  6-carboxy-5,6,7,8-tetrahydropterin + H(+) = 7-carboxy-7-carbaguanine + NH4(+) [RHEA:27974]
Member: 7-cyano-7-deazaguanine synthase (EC 6.3.4.20). Genes: queC (B5D82_18330, A0A222GCE7)
  7-carboxy-7-carbaguanine + NH4(+) + 2 ATP = 7-cyano-7-carbaguanine + 2 AMP + 2 diphosphate + 2 H(+) [RHEA:27982]
